Organism: Citrus clementina
Source: MapMan bin assignment (PLAZA 5.0)

U11 small nuclear ribonucleoprotein particle (4):
- LOC18046156 (U11/U12 small nuclear ribonucleoprotein 35 kDa protein)
- LOC18046149 (U11/U12 small nuclear ribonucleoprotein 35 kDa protein)
- LOC18045879 (U11/U12 small nuclear ribonucleoprotein 59 kDa protein)
- LOC18046360 (U11/U12 small nuclear ribonucleoprotein 48 kDa protein)

Small nuclear ribonucleoprotein particle (4):
LOC18041138, LOC18049280, LOC18038805, LOC18045643

Factor (1):
LOC18040599

Factor (1):
- LOC18044445 (RNA-binding protein 48)

MapMan bin: RNA processing > pre-mRNA splicing > U12-type-intron-specific minor spliceosome
Identifier: 16.2.4
Parent bin: RNA processing > pre-mRNA splicing
Child terms with annotated genes: RNA processing > pre-mRNA splicing > U12-type-intron-specific minor spliceosome > U11 small nuclear ribonucleoprotein particle (snRNP) (4); RNA processing > pre-mRNA splicing > U12-type-intron-specific minor spliceosome > U11/U12 small nuclear ribonucleoprotein particle (snRNP) (4); RNA processing > pre-mRNA splicing > U12-type-intron-specific minor spliceosome > splicing factor (RGH3) (1); RNA processing > pre-mRNA splicing > U12-type-intron-specific minor spliceosome > splicing factor (RBM48) (1)
